L-valine biosynthesis in Aspergillus fischeri NRRL 181

Class: Amino-acid biosynthesis. Proteins placed by automatic annotation (unreviewed entries).

Sub-pathway: L-valine from pyruvate
Step 1 of 4: acetolactate synthase (EC 2.2.1.6). Genes: NFIA_041920 (A1D0U4), NFIA_066960 (A1D735)
  2 pyruvate + H(+) = (2S)-2-acetolactate + CO2 [RHEA:25249]
Step 2 of 4: ketol-acid reductoisomerase (NADP(+)) (EC 1.1.1.86); ketol-acid reductoisomerase [NAD(P)(+)] (EC 1.1.1.383). Genes: NFIA_062770 (A1D5X2)
  (2R)-2,3-dihydroxy-3-methylbutanoate + NADP(+) = (2S)-2-acetolactate + NADPH + H(+) [RHEA:22068]
  (2R,3R)-2,3-dihydroxy-3-methylpentanoate + NADP(+) = (S)-2-ethyl-2-hydroxy-3-oxobutanoate + NADPH + H(+) [RHEA:13493]
Step 3 of 4: dihydroxy-acid dehydratase (EC 4.2.1.9). Genes: NFIA_021110 (A1D4R0)
  (2R)-2,3-dihydroxy-3-methylbutanoate = 3-methyl-2-oxobutanoate + H2O [RHEA:24809]
  (2R,3R)-2,3-dihydroxy-3-methylpentanoate = (S)-3-methyl-2-oxopentanoate + H2O [RHEA:27694]
Step 3 of 4: dihydroxy-acid dehydratase (EC 4.2.1.9). Genes: NFIA_042060 (A1D0V8), NFIA_062600 (A1D5V5), NFIA_089370 (A1DHX3)
  (2R,3R)-2,3-dihydroxy-3-methylpentanoate = (S)-3-methyl-2-oxopentanoate + H2O [RHEA:27694]
  (2R)-2,3-dihydroxy-3-methylbutanoate = 3-methyl-2-oxobutanoate + H2O [RHEA:24809]

Not placed at a step:
Other members. Genes: NFIA_109010 (A1CXQ6)
